One subsystem of ecModel_batch_improved (Yeast-Species-GEMs, ec_Zygosaccharomyces_rouxii_GEM), a genome-scale metabolic model of Zygosaccharomyces rouxii: 38 reactions and 22 genes.

1. aldehyde dehydrogenase (acetylaldehyde, NAD), EC 1.2.1.5
   acetaldehyde + H2O + NAD → acetate + 2 H+ + NADH  (mitochondrion)
   Genes: C5DSI8_ZYGRC or C5DTH7_ZYGRC

2. aldehyde dehydrogenase (acetylaldehyde, NADP), EC 1.2.1.5
   acetaldehyde + H2O + NADP(+) → acetate + 2 H+ + NADPH  (mitochondrion)
   Genes: C5DSI8_ZYGRC or C5DTH7_ZYGRC

3. aldehyde dehydrogenase (indole-3-acetaldehyde, NAD), EC 1.2.1.5
   H2O + indol-3-ylacetaldehyde + NAD → 2 H+ + indole-3-acetate + NADH  (mitochondrion)
   Genes: C5DSI8_ZYGRC or C5DTH7_ZYGRC

4. aldehyde dehydrogenase (indole-3-acetaldehyde, NADP), EC 1.2.1.5
   H2O + indol-3-ylacetaldehyde + NADP(+) → 2 H+ + indole-3-acetate + NADPH  (mitochondrion)
   Genes: C5DSI8_ZYGRC or C5DTH7_ZYGRC

5. Aminobutyraldehyde dehydrogenase, EC 1.2.1.5
   4-aminobutanal + H2O + NAD → gamma-aminobutyrate + 2 H+ + NADH  (mitochondrion)
   Genes: C5DSI8_ZYGRC or C5DTH7_ZYGRC

6. L-tryptophan:oxygen 2,3-oxidoreductase (decyclizing), EC 1.13.11.52
   L-tryptophan + oxygen → N-formyl-L-kynurenine  (cytoplasm)
   Genes: C5DYI8_ZYGRC

7. N-formyl-L-kynurenine amidohydrolase, EC 3.5.1.9
   H2O + N-formyl-L-kynurenine → formate + H+ + L-kynurenine  (cytoplasm)
   Genes: C5DW84_ZYGRC

8. kynurenine aminotransferase, EC 2.6.1.7
   L-kynurenine + pyruvate → L-alanine + kynurenic acid  (cytoplasm)
   Genes: C5E1F8_ZYGRC

9. kynurenine aminotransferase (reversible), EC 2.6.1.7
   L-alanine + kynurenic acid → L-kynurenine + pyruvate  (cytoplasm)
   Genes: C5E1F8_ZYGRC

10. kynureninase (No1)
   H2O + L-kynurenine + 0.0012077 prot_C5DT19 → anthranilate + H+ + L-alanine  (cytoplasm)
   Genes: BNA5

11. kynurenine 3-monooxygenase (No1)
   H+ + L-kynurenine + NADPH + oxygen + 0.00013684 prot_C5DYH2 → 3-hydroxy-L-kynurenine + H2O + NADP(+)  (cytoplasm)
   Genes: BNA4

12. 3-hydroxy-L-kynurenine hydrolase (No1)
   3-hydroxy-L-kynurenine + H2O + 7.9365e-05 prot_C5DT19 → 3-hydroxyanthranilate + L-alanine  (cytoplasm)
   Genes: BNA5

13. aldehyde dehydrogenase (acetaldehyde, NADP), EC 1.2.1.4
   acetaldehyde + H2O + NADP(+) → acetate + 2 H+ + NADPH  (cytoplasm)
   Genes: C5DSI8_ZYGRC or C5DTH7_ZYGRC

14. aldehyde dehydrogenase (indole-3-acetaldehyde, NADP), EC 1.2.1.4
   H2O + indol-3-ylacetaldehyde + NADP(+) → 2 H+ + indole-3-acetate + NADPH  (cytoplasm)
   Genes: C5DSI8_ZYGRC or C5DTH7_ZYGRC

15. N-formyltyrosine oxidase, EC 1.14.14.-
   H+ + 2 N-formyl-L-tyrosine + NADPH → N,N'-diformyldityrosine + NADP(+)  (cytoplasm)
   Genes: C5DW39_ZYGRC and C5DW40_ZYGRC

16. phytoceramidase, EC 1.14.14.-
   cerotic acid + phytosphingosine → ceramide-2 (C26)  (endoplasmic reticulum)
   Genes: C5DW39_ZYGRC

17. catalase (arm)
   2 hydrogen peroxide → pmet_r_0255  (cytoplasm)
   Genes: ZYRO0C17842g or ZYRO0G22462g

18. catalase (No1)
   pmet_r_0255 + 2.0129e-05 prot_C5DUL9 → 2 H2O + oxygen  (cytoplasm)
   Genes: ZYRO0C17842g

19. catalase (No2)
   pmet_r_0255 + 2.0129e-05 prot_C5E1N5 → 2 H2O + oxygen  (cytoplasm)
   Genes: ZYRO0G22462g

20. catalase (arm)
   2 hydrogen peroxide → pmet_r_0256  (peroxisome)
   Genes: C5DXX0_ZYGRC or ZYRO0E10318g or ZYRO0E10318g

21. catalase (No1)
   pmet_r_0256 [peroxisome] + 2.2222e-09 prot_C5DXX0 [cytoplasm] → 2 H2O [peroxisome] + oxygen [peroxisome]
   Genes: C5DXX0_ZYGRC

22. catalase (No2)
   pmet_r_0256 [peroxisome] + 2.2222e-09 prot_C5E502 [cytoplasm] → 2 H2O [peroxisome] + oxygen [peroxisome]
   Genes: ZYRO0E10318g

23. 2-aminoadipate transaminase, EC 2.6.1.39, 2.6.1.57, 2.6.1.7
   2-oxoadipic acid + L-glutamate → 2-oxoglutarate + L-2-aminoadipate  (cytoplasm)
   Genes: ZYRO0B11088g or C5DT73_ZYGRC or C5E1F8_ZYGRC

24. phenylalanine transaminase, EC 2.6.1.39, 2.6.1.57
   2-oxoglutarate + L-phenylalanine → keto-phenylpyruvate + L-glutamate  (cytoplasm)
   Genes: C5DT73_ZYGRC

25. phenylalanine transaminase (reversible), EC 2.6.1.39, 2.6.1.57
   keto-phenylpyruvate + L-glutamate → 2-oxoglutarate + L-phenylalanine  (cytoplasm)
   Genes: C5DT73_ZYGRC

26. tryptophan transaminase, EC 2.6.1.39, 2.6.1.57
   2-oxoglutarate + L-tryptophan → indole-3-pyruvate + L-glutamate  (cytoplasm)
   Genes: C5DT73_ZYGRC

27. tyrosine transaminase, EC 2.6.1.39, 2.6.1.57
   3-(4-hydroxyphenyl)pyruvate + L-glutamate → 2-oxoglutarate + L-tyrosine  (cytoplasm)
   Genes: C5DT73_ZYGRC

28. 2-aminoadipate transaminase (reversible), EC 2.6.1.39, 2.6.1.57, 2.6.1.7
   2-oxoglutarate + L-2-aminoadipate → 2-oxoadipic acid + L-glutamate  (cytoplasm)
   Genes: ZYRO0B11088g or C5DT73_ZYGRC or C5E1F8_ZYGRC

29. tyrosine transaminase (reversible), EC 2.6.1.39, 2.6.1.57
   2-oxoglutarate + L-tyrosine → 3-(4-hydroxyphenyl)pyruvate + L-glutamate  (cytoplasm)
   Genes: C5DT73_ZYGRC

30. acetyl-CoA C-acetyltransferase, EC 2.3.1.9
   2 acetyl-CoA → acetoacetyl-CoA + CoA  (cytoplasm)
   Genes: C5DPE5_ZYGRC

31. acetyl-CoA C-acetyltransferase (reversible), EC 2.3.1.9
   acetoacetyl-CoA + CoA → 2 acetyl-CoA  (cytoplasm)
   Genes: C5DPE5_ZYGRC

32. acetyl-CoA C-acetyltransferase, EC 2.3.1.9
   2 acetyl-CoA → acetoacetyl-CoA + CoA  (mitochondrion)
   Genes: C5DPE5_ZYGRC

33. acetyl-CoA C-acetyltransferase (reversible), EC 2.3.1.9
   acetoacetyl-CoA + CoA → 2 acetyl-CoA  (mitochondrion)
   Genes: C5DPE5_ZYGRC

34. glycine-cleavage complex (lipoamide) (arm)
   dihydrolipoamide + NAD → pmet_r_0505  (mitochondrion)
   Genes: (C5DSK7_ZYGRC and C5DPI0_ZYGRC and C5DXA8_ZYGRC and C5E4R6_ZYGRC) or (C5DY60_ZYGRC and C5DXA8_ZYGRC and C5DP90_ZYGRC)

35. glycine-cleavage complex (lipoamide) (No1)
   3.0899e-07 prot_C5DPI0 [cytoplasm] + 3.0899e-07 prot_C5DSK7 [cytoplasm] + 3.0899e-07 prot_C5DXA8 [cytoplasm] + 3.0899e-07 prot_C5E4R6 [cytoplasm] + pmet_r_0505 [mitochondrion] → H+ [mitochondrion] + lipoamide [mitochondrion] + NADH [mitochondrion]
   Genes: C5DSK7_ZYGRC and C5DPI0_ZYGRC and C5DXA8_ZYGRC and C5E4R6_ZYGRC

36. oxoglutarate dehydrogenase (lipoamide) (No1)
   2-oxoglutarate [mitochondrion] + H+ [mitochondrion] + lipoamide [mitochondrion] + 4.2801e-07 prot_C5DXA8 [cytoplasm] + 4.2801e-07 prot_C5DP90 [cytoplasm] + 4.2801e-07 prot_C5DY60 [cytoplasm] → CO2 [mitochondrion] + S(8)-succinyldihydrolipoamide [mitochondrion]
   Genes: C5DY60_ZYGRC and C5DXA8_ZYGRC and C5DP90_ZYGRC

37. oxoglutarate dehydrogenase (dihydrolipoamide S-succinyltransferase) (No1)
   CoA [mitochondrion] + S(8)-succinyldihydrolipoamide [mitochondrion] + 3.0899e-07 prot_C5DXA8 [cytoplasm] + 3.0899e-07 prot_C5DP90 [cytoplasm] + 3.0899e-07 prot_C5DY60 [cytoplasm] → dihydrolipoamide [mitochondrion] + succinyl-CoA [mitochondrion]
   Genes: C5DY60_ZYGRC and C5DXA8_ZYGRC and C5DP90_ZYGRC

38. glycine-cleavage complex (lipoamide) (No2)
   3.0899e-07 prot_C5DXA8 [cytoplasm] + pmet_r_0505 [mitochondrion] + 3.0899e-07 prot_C5DP90 [cytoplasm] + 3.0899e-07 prot_C5DY60 [cytoplasm] → H+ [mitochondrion] + lipoamide [mitochondrion] + NADH [mitochondrion]
   Genes: C5DY60_ZYGRC and C5DXA8_ZYGRC and C5DP90_ZYGRC

Subsystem: Tryptophan metabolism